Organism: Humulus lupulus
Source: PlantRegMap
Method: promoter scan with the factor's binding motif, no further support

Genes with the motif in their promoter (1159):
HL.SW.v1.0.G004719, HL.SW.v1.0.G028046, HL.SW.v1.0.G028526, HL.SW.v1.0.G042304, HL.SW.v1.0.G026291, HL.SW.v1.0.G038224, HL.SW.v1.0.G038672, HL.SW.v1.0.G018559, HL.SW.v1.0.G037519, HL.SW.v1.0.G024434, HL.SW.v1.0.G017044, HL.SW.v1.0.G031767, HL.SW.v1.0.G022596, HL.SW.v1.0.G012893, HL.SW.v1.0.G004127, HL.SW.v1.0.G041822, HL.SW.v1.0.G038294, HL.SW.v1.0.G029747, HL.SW.v1.0.G005974, HL.SW.v1.0.G029228, HL.SW.v1.0.G021721, HL.SW.v1.0.G021687, HL.SW.v1.0.G011089, HL.SW.v1.0.G000787, HL.SW.v1.0.G025549,
HL.SW.v1.0.G046606, HL.SW.v1.0.G000612, HL.SW.v1.0.G013163, HL.SW.v1.0.G025128, HL.SW.v1.0.G027705, HL.SW.v1.0.G040236, HL.SW.v1.0.G013823, HL.SW.v1.0.G020915, HL.SW.v1.0.G016851, HL.SW.v1.0.G015122, HL.SW.v1.0.G017297, HL.SW.v1.0.G029818, HL.SW.v1.0.G021382, HL.SW.v1.0.G023240, HL.SW.v1.0.G011126, HL.SW.v1.0.G020235, HL.SW.v1.0.G004960, HL.SW.v1.0.G033341, HL.SW.v1.0.G022797, HL.SW.v1.0.G002806, HL.SW.v1.0.G011270, HL.SW.v1.0.G005358, HL.SW.v1.0.G040674, HL.SW.v1.0.G045883, HL.SW.v1.0.G017370,
HL.SW.v1.0.G006035, HL.SW.v1.0.G024401, HL.SW.v1.0.G041929, HL.SW.v1.0.G038355, HL.SW.v1.0.G001185, HL.SW.v1.0.G014323, HL.SW.v1.0.G021759, HL.SW.v1.0.G017693, HL.SW.v1.0.G008692, HL.SW.v1.0.G024944, HL.SW.v1.0.G011351, HL.SW.v1.0.G017251, HL.SW.v1.0.G028301, HL.SW.v1.0.G012164, HL.SW.v1.0.G028275, HL.SW.v1.0.G010614, HL.SW.v1.0.G003618, HL.SW.v1.0.G042659, HL.SW.v1.0.G025370, HL.SW.v1.0.G026982, HL.SW.v1.0.G037931, HL.SW.v1.0.G001557, HL.SW.v1.0.G045545, HL.SW.v1.0.G024257, HL.SW.v1.0.G031410,
HL.SW.v1.0.G016323, HL.SW.v1.0.G021840, HL.SW.v1.0.G001630, HL.SW.v1.0.G029137, HL.SW.v1.0.G046071, HL.SW.v1.0.G037754, HL.SW.v1.0.G008849, HL.SW.v1.0.G045375, HL.SW.v1.0.G019254, HL.SW.v1.0.G029759, HL.SW.v1.0.G031889, HL.SW.v1.0.G011390, HL.SW.v1.0.G034014, HL.SW.v1.0.G001881, HL.SW.v1.0.G007060, HL.SW.v1.0.G025979, HL.SW.v1.0.G015515, HL.SW.v1.0.G007159, HL.SW.v1.0.G003755, HL.SW.v1.0.G041560, HL.SW.v1.0.G025210, HL.SW.v1.0.G004550, HL.SW.v1.0.G013910, HL.SW.v1.0.G009454, HL.SW.v1.0.G028016,
HL.SW.v1.0.G045666, HL.SW.v1.0.G002448, HL.SW.v1.0.G001988, HL.SW.v1.0.G026589, HL.SW.v1.0.G000178, HL.SW.v1.0.G032259, HL.SW.v1.0.G012298, HL.SW.v1.0.G041482, HL.SW.v1.0.G002577, HL.SW.v1.0.G017099, HL.SW.v1.0.G004524, HL.SW.v1.0.G025176, HL.SW.v1.0.G044792, HL.SW.v1.0.G003235, HL.SW.v1.0.G011116, HL.SW.v1.0.G031650, HL.SW.v1.0.G022907, HL.SW.v1.0.G019723, HL.SW.v1.0.G008954, HL.SW.v1.0.G030141, HL.SW.v1.0.G021619, HL.SW.v1.0.G020319, HL.SW.v1.0.G022255, HL.SW.v1.0.G033339, HL.SW.v1.0.G032428,
HL.SW.v1.0.G022937, HL.SW.v1.0.G015222, HL.SW.v1.0.G008094, HL.SW.v1.0.G015259, HL.SW.v1.0.G005753, HL.SW.v1.0.G017437, HL.SW.v1.0.G010842, HL.SW.v1.0.G008176, HL.SW.v1.0.G035201, HL.SW.v1.0.G017639, HL.SW.v1.0.G028271, HL.SW.v1.0.G019892, HL.SW.v1.0.G037576, HL.SW.v1.0.G028880, HL.SW.v1.0.G040635, HL.SW.v1.0.G000376, HL.SW.v1.0.G033510, HL.SW.v1.0.G032467, HL.SW.v1.0.G011890, HL.SW.v1.0.G027732, HL.SW.v1.0.G021481, HL.SW.v1.0.G018110, HL.SW.v1.0.G044932, HL.SW.v1.0.G025851, HL.SW.v1.0.G020728,
HL.SW.v1.0.G029528, HL.SW.v1.0.G002012, HL.SW.v1.0.G019644, HL.SW.v1.0.G027879, HL.SW.v1.0.G037681, HL.SW.v1.0.G018018, HL.SW.v1.0.G007059, HL.SW.v1.0.G030891, HL.SW.v1.0.G035300, HL.SW.v1.0.G039915, HL.SW.v1.0.G009814, HL.SW.v1.0.G040755, HL.SW.v1.0.G036800, HL.SW.v1.0.G033854, HL.SW.v1.0.G003533, HL.SW.v1.0.G021151, HL.SW.v1.0.G031364, HL.SW.v1.0.G019492, HL.SW.v1.0.G033537, HL.SW.v1.0.G026835, HL.SW.v1.0.G027989, HL.SW.v1.0.G040566, HL.SW.v1.0.G020023, HL.SW.v1.0.G009724, HL.SW.v1.0.G042550,
HL.SW.v1.0.G020878, HL.SW.v1.0.G006816, HL.SW.v1.0.G002208, HL.SW.v1.0.G012457, HL.SW.v1.0.G034207, HL.SW.v1.0.G008135, HL.SW.v1.0.G035854, HL.SW.v1.0.G038092, HL.SW.v1.0.G018772, HL.SW.v1.0.G025078, HL.SW.v1.0.G005027, HL.SW.v1.0.G010032, HL.SW.v1.0.G007915, HL.SW.v1.0.G018962, HL.SW.v1.0.G009544, HL.SW.v1.0.G043975, HL.SW.v1.0.G037053, HL.SW.v1.0.G016614, HL.SW.v1.0.G001845, HL.SW.v1.0.G009097, HL.SW.v1.0.G027258, HL.SW.v1.0.G025447, HL.SW.v1.0.G030369, HL.SW.v1.0.G023610, HL.SW.v1.0.G039641,
HL.SW.v1.0.G022757, HL.SW.v1.0.G002887, HL.SW.v1.0.G003760, HL.SW.v1.0.G019091, HL.SW.v1.0.G021982, HL.SW.v1.0.G030409, HL.SW.v1.0.G011325, HL.SW.v1.0.G013853, HL.SW.v1.0.G022494, HL.SW.v1.0.G028663, HL.SW.v1.0.G024372, HL.SW.v1.0.G003348, HL.SW.v1.0.G036828, HL.SW.v1.0.G017819, HL.SW.v1.0.G022376, HL.SW.v1.0.G009849, HL.SW.v1.0.G027628, HL.SW.v1.0.G036982, HL.SW.v1.0.G002829, HL.SW.v1.0.G017535, HL.SW.v1.0.G013740, HL.SW.v1.0.G027754, HL.SW.v1.0.G045941, HL.SW.v1.0.G036240, HL.SW.v1.0.G039352,
HL.SW.v1.0.G019929, HL.SW.v1.0.G040151, HL.SW.v1.0.G040030, HL.SW.v1.0.G023515, HL.SW.v1.0.G036612, HL.SW.v1.0.G026450, HL.SW.v1.0.G028468, HL.SW.v1.0.G029238, HL.SW.v1.0.G043274, HL.SW.v1.0.G042995, HL.SW.v1.0.G012818, HL.SW.v1.0.G018727, HL.SW.v1.0.G013788, HL.SW.v1.0.G013557, HL.SW.v1.0.G029412, HL.SW.v1.0.G042482, HL.SW.v1.0.G035807, HL.SW.v1.0.G031157, HL.SW.v1.0.G039142, HL.SW.v1.0.G012849, HL.SW.v1.0.G041826, HL.SW.v1.0.G017719, HL.SW.v1.0.G004355, HL.SW.v1.0.G018612, HL.SW.v1.0.G017465,
HL.SW.v1.0.G020854, HL.SW.v1.0.G003560, HL.SW.v1.0.G011479, HL.SW.v1.0.G033985, HL.SW.v1.0.G040022, HL.SW.v1.0.G027645, HL.SW.v1.0.G044530, HL.SW.v1.0.G001809, HL.SW.v1.0.G029614, HL.SW.v1.0.G005658, HL.SW.v1.0.G013848, HL.SW.v1.0.G032540, HL.SW.v1.0.G037235, HL.SW.v1.0.G029600, HL.SW.v1.0.G011294, HL.SW.v1.0.G021066, HL.SW.v1.0.G014578, HL.SW.v1.0.G005009, HL.SW.v1.0.G043652, HL.SW.v1.0.G004867, HL.SW.v1.0.G038204, HL.SW.v1.0.G045368, HL.SW.v1.0.G038542, HL.SW.v1.0.G033311, HL.SW.v1.0.G023104,
HL.SW.v1.0.G005185, HL.SW.v1.0.G023644, HL.SW.v1.0.G030143, HL.SW.v1.0.G015004, HL.SW.v1.0.G021724, HL.SW.v1.0.G013231, HL.SW.v1.0.G027630, HL.SW.v1.0.G017025, HL.SW.v1.0.G025758, HL.SW.v1.0.G028122, HL.SW.v1.0.G029366, HL.SW.v1.0.G037161, HL.SW.v1.0.G016582, HL.SW.v1.0.G019171, HL.SW.v1.0.G000949, HL.SW.v1.0.G043884, HL.SW.v1.0.G033973, HL.SW.v1.0.G042534, HL.SW.v1.0.G020596, HL.SW.v1.0.G044893, HL.SW.v1.0.G008395, HL.SW.v1.0.G030236, HL.SW.v1.0.G025096, HL.SW.v1.0.G025149, HL.SW.v1.0.G018391,
HL.SW.v1.0.G031117, HL.SW.v1.0.G001922, HL.SW.v1.0.G033678, HL.SW.v1.0.G032306, HL.SW.v1.0.G012801, HL.SW.v1.0.G032561, HL.SW.v1.0.G038876, HL.SW.v1.0.G013236, HL.SW.v1.0.G000588, HL.SW.v1.0.G041441, HL.SW.v1.0.G013905, HL.SW.v1.0.G034631, HL.SW.v1.0.G026901, HL.SW.v1.0.G003429, HL.SW.v1.0.G013929, HL.SW.v1.0.G017154, HL.SW.v1.0.G039259, HL.SW.v1.0.G013931, HL.SW.v1.0.G004002, HL.SW.v1.0.G032870, HL.SW.v1.0.G016837, HL.SW.v1.0.G007281, HL.SW.v1.0.G040199, HL.SW.v1.0.G035786, HL.SW.v1.0.G033440,
HL.SW.v1.0.G029210, HL.SW.v1.0.G031426, HL.SW.v1.0.G043164, HL.SW.v1.0.G016937, HL.SW.v1.0.G010110, HL.SW.v1.0.G022709, HL.SW.v1.0.G004962, HL.SW.v1.0.G017293, HL.SW.v1.0.G027726, HL.SW.v1.0.G011690, HL.SW.v1.0.G013908, HL.SW.v1.0.G008268, HL.SW.v1.0.G008399, HL.SW.v1.0.G005619, HL.SW.v1.0.G016043, HL.SW.v1.0.G042958, HL.SW.v1.0.G017119, HL.SW.v1.0.G017797, HL.SW.v1.0.G035657, HL.SW.v1.0.G028328, HL.SW.v1.0.G040064, HL.SW.v1.0.G036906, HL.SW.v1.0.G035759, HL.SW.v1.0.G034454, HL.SW.v1.0.G033488,
HL.SW.v1.0.G006415, HL.SW.v1.0.G007625, HL.SW.v1.0.G010523, HL.SW.v1.0.G013369, HL.SW.v1.0.G022910, HL.SW.v1.0.G032740, HL.SW.v1.0.G027374, HL.SW.v1.0.G017868, HL.SW.v1.0.G012545, HL.SW.v1.0.G035366, HL.SW.v1.0.G022651, HL.SW.v1.0.G014752, HL.SW.v1.0.G041346, HL.SW.v1.0.G036788, HL.SW.v1.0.G045571, HL.SW.v1.0.G018114, HL.SW.v1.0.G000362, HL.SW.v1.0.G043382, HL.SW.v1.0.G039108, HL.SW.v1.0.G041456, HL.SW.v1.0.G015311, HL.SW.v1.0.G004007, HL.SW.v1.0.G041150, HL.SW.v1.0.G041750, HL.SW.v1.0.G025792,
HL.SW.v1.0.G014802, HL.SW.v1.0.G027653, HL.SW.v1.0.G007649, HL.SW.v1.0.G021148, HL.SW.v1.0.G030053, HL.SW.v1.0.G010951, HL.SW.v1.0.G015133, HL.SW.v1.0.G020354, HL.SW.v1.0.G015734, HL.SW.v1.0.G005545, HL.SW.v1.0.G026093, HL.SW.v1.0.G010249, HL.SW.v1.0.G019570, HL.SW.v1.0.G005693, HL.SW.v1.0.G040548, HL.SW.v1.0.G038918, HL.SW.v1.0.G021339, HL.SW.v1.0.G000313, HL.SW.v1.0.G031875, HL.SW.v1.0.G042250, HL.SW.v1.0.G043231, HL.SW.v1.0.G029797, HL.SW.v1.0.G031656, HL.SW.v1.0.G026499, HL.SW.v1.0.G038678,
HL.SW.v1.0.G022981, HL.SW.v1.0.G015320, HL.SW.v1.0.G029014, HL.SW.v1.0.G014061, HL.SW.v1.0.G002007, HL.SW.v1.0.G023148, HL.SW.v1.0.G043307, HL.SW.v1.0.G014295, HL.SW.v1.0.G033972, HL.SW.v1.0.G002216, HL.SW.v1.0.G045611, HL.SW.v1.0.G039304, HL.SW.v1.0.G042910, HL.SW.v1.0.G033785, HL.SW.v1.0.G043641, HL.SW.v1.0.G013304, HL.SW.v1.0.G004879, HL.SW.v1.0.G026161, HL.SW.v1.0.G031573, HL.SW.v1.0.G003354, HL.SW.v1.0.G039361, HL.SW.v1.0.G031558, HL.SW.v1.0.G033740, HL.SW.v1.0.G028355, HL.SW.v1.0.G043843,
HL.SW.v1.0.G031229, HL.SW.v1.0.G029839, HL.SW.v1.0.G046227, HL.SW.v1.0.G007629, HL.SW.v1.0.G010849, HL.SW.v1.0.G033340, HL.SW.v1.0.G021568, HL.SW.v1.0.G006985, HL.SW.v1.0.G030871, HL.SW.v1.0.G014741, HL.SW.v1.0.G012677, HL.SW.v1.0.G024893, HL.SW.v1.0.G024846, HL.SW.v1.0.G029143, HL.SW.v1.0.G029679, HL.SW.v1.0.G002468, HL.SW.v1.0.G023719, HL.SW.v1.0.G043282, HL.SW.v1.0.G019005, HL.SW.v1.0.G033109, HL.SW.v1.0.G045816, HL.SW.v1.0.G039887, HL.SW.v1.0.G043711, HL.SW.v1.0.G025761, HL.SW.v1.0.G038520,
HL.SW.v1.0.G022612, HL.SW.v1.0.G021698, HL.SW.v1.0.G010237, HL.SW.v1.0.G026960, HL.SW.v1.0.G009324, HL.SW.v1.0.G027453, HL.SW.v1.0.G017168, HL.SW.v1.0.G041559, HL.SW.v1.0.G035788, HL.SW.v1.0.G046242, HL.SW.v1.0.G038568, HL.SW.v1.0.G040149, HL.SW.v1.0.G021262, HL.SW.v1.0.G019311, HL.SW.v1.0.G014950, HL.SW.v1.0.G033335, HL.SW.v1.0.G028779, HL.SW.v1.0.G031613, HL.SW.v1.0.G022382, HL.SW.v1.0.G036058, HL.SW.v1.0.G040383, HL.SW.v1.0.G001204, HL.SW.v1.0.G009430, HL.SW.v1.0.G029315, HL.SW.v1.0.G000009,
HL.SW.v1.0.G021829, HL.SW.v1.0.G013722, HL.SW.v1.0.G007006, HL.SW.v1.0.G035953, HL.SW.v1.0.G026918, HL.SW.v1.0.G030410, HL.SW.v1.0.G015154, HL.SW.v1.0.G034083, HL.SW.v1.0.G009834, HL.SW.v1.0.G035316, HL.SW.v1.0.G005871, HL.SW.v1.0.G009966, HL.SW.v1.0.G009232, HL.SW.v1.0.G003044, HL.SW.v1.0.G009572, HL.SW.v1.0.G025942, HL.SW.v1.0.G036246, HL.SW.v1.0.G032385, HL.SW.v1.0.G017751, HL.SW.v1.0.G029489, HL.SW.v1.0.G038036, HL.SW.v1.0.G013161, HL.SW.v1.0.G007996, HL.SW.v1.0.G001358, HL.SW.v1.0.G034419,
HL.SW.v1.0.G012206, HL.SW.v1.0.G000990, HL.SW.v1.0.G013165, HL.SW.v1.0.G039650, HL.SW.v1.0.G025332, HL.SW.v1.0.G038528, HL.SW.v1.0.G017871, HL.SW.v1.0.G010124, HL.SW.v1.0.G024802, HL.SW.v1.0.G020052, HL.SW.v1.0.G030745, HL.SW.v1.0.G027933, HL.SW.v1.0.G028673, HL.SW.v1.0.G021357, HL.SW.v1.0.G016615, HL.SW.v1.0.G024293, HL.SW.v1.0.G041569, HL.SW.v1.0.G023742, HL.SW.v1.0.G036395, HL.SW.v1.0.G032442, HL.SW.v1.0.G007256, HL.SW.v1.0.G022217, HL.SW.v1.0.G009561, HL.SW.v1.0.G028553, HL.SW.v1.0.G045436,
HL.SW.v1.0.G031392, HL.SW.v1.0.G016312, HL.SW.v1.0.G001593, HL.SW.v1.0.G031367, HL.SW.v1.0.G028665, HL.SW.v1.0.G033128, HL.SW.v1.0.G029835, HL.SW.v1.0.G027976, HL.SW.v1.0.G042391, HL.SW.v1.0.G005759, HL.SW.v1.0.G019394, HL.SW.v1.0.G002281, HL.SW.v1.0.G016828, HL.SW.v1.0.G003386, HL.SW.v1.0.G044123, HL.SW.v1.0.G037747, HL.SW.v1.0.G027027, HL.SW.v1.0.G014760, HL.SW.v1.0.G019486, HL.SW.v1.0.G012215, HL.SW.v1.0.G043794, HL.SW.v1.0.G041189, HL.SW.v1.0.G043248, HL.SW.v1.0.G038466, HL.SW.v1.0.G005864,
HL.SW.v1.0.G026406, HL.SW.v1.0.G006730, HL.SW.v1.0.G017470, HL.SW.v1.0.G038814, HL.SW.v1.0.G028163, HL.SW.v1.0.G020452, HL.SW.v1.0.G013693, HL.SW.v1.0.G042850, HL.SW.v1.0.G045741, HL.SW.v1.0.G029819, HL.SW.v1.0.G026573, HL.SW.v1.0.G034236, HL.SW.v1.0.G018719, HL.SW.v1.0.G026693, HL.SW.v1.0.G000521, HL.SW.v1.0.G041995, HL.SW.v1.0.G028498, HL.SW.v1.0.G022298, HL.SW.v1.0.G039231, HL.SW.v1.0.G036542, HL.SW.v1.0.G044739, HL.SW.v1.0.G014166, HL.SW.v1.0.G036783, HL.SW.v1.0.G017877, HL.SW.v1.0.G035552,
HL.SW.v1.0.G035398, HL.SW.v1.0.G006229, HL.SW.v1.0.G008534, HL.SW.v1.0.G020390, HL.SW.v1.0.G046396, HL.SW.v1.0.G019825, HL.SW.v1.0.G023251, HL.SW.v1.0.G032609, HL.SW.v1.0.G011572, HL.SW.v1.0.G042572, HL.SW.v1.0.G015256, HL.SW.v1.0.G001292, HL.SW.v1.0.G022338, HL.SW.v1.0.G002107, HL.SW.v1.0.G012828, HL.SW.v1.0.G010195, HL.SW.v1.0.G006871, HL.SW.v1.0.G031805, HL.SW.v1.0.G015568, HL.SW.v1.0.G020557, HL.SW.v1.0.G011127, HL.SW.v1.0.G046407, HL.SW.v1.0.G037902, HL.SW.v1.0.G045398, HL.SW.v1.0.G021112,
HL.SW.v1.0.G015303, HL.SW.v1.0.G016455, HL.SW.v1.0.G014233, HL.SW.v1.0.G013135, HL.SW.v1.0.G034830, HL.SW.v1.0.G035560, HL.SW.v1.0.G011749, HL.SW.v1.0.G024212, HL.SW.v1.0.G000717, HL.SW.v1.0.G004132, HL.SW.v1.0.G008060, HL.SW.v1.0.G001014, HL.SW.v1.0.G008716, HL.SW.v1.0.G039008, HL.SW.v1.0.G004753, HL.SW.v1.0.G040572, HL.SW.v1.0.G017458, HL.SW.v1.0.G029911, HL.SW.v1.0.G031156, HL.SW.v1.0.G035555, HL.SW.v1.0.G030366, HL.SW.v1.0.G025378, HL.SW.v1.0.G045004, HL.SW.v1.0.G008575, HL.SW.v1.0.G031633,
HL.SW.v1.0.G025020, HL.SW.v1.0.G037017, HL.SW.v1.0.G014810, HL.SW.v1.0.G036964, HL.SW.v1.0.G003455, HL.SW.v1.0.G013486, HL.SW.v1.0.G021608, HL.SW.v1.0.G003717, HL.SW.v1.0.G025660, HL.SW.v1.0.G004380, HL.SW.v1.0.G040668, HL.SW.v1.0.G033784, HL.SW.v1.0.G024723, HL.SW.v1.0.G039215, HL.SW.v1.0.G030583, HL.SW.v1.0.G037706, HL.SW.v1.0.G042649, HL.SW.v1.0.G020478, HL.SW.v1.0.G031574, HL.SW.v1.0.G024764, HL.SW.v1.0.G037047, HL.SW.v1.0.G029751, HL.SW.v1.0.G033891, HL.SW.v1.0.G041035, HL.SW.v1.0.G014135,
HL.SW.v1.0.G038627, HL.SW.v1.0.G044295, HL.SW.v1.0.G039930, HL.SW.v1.0.G003305, HL.SW.v1.0.G043315, HL.SW.v1.0.G034314, HL.SW.v1.0.G037682, HL.SW.v1.0.G001499, HL.SW.v1.0.G004389, HL.SW.v1.0.G042284, HL.SW.v1.0.G038234, HL.SW.v1.0.G004792, HL.SW.v1.0.G029973, HL.SW.v1.0.G005381, HL.SW.v1.0.G043693, HL.SW.v1.0.G018105, HL.SW.v1.0.G042009, HL.SW.v1.0.G031796, HL.SW.v1.0.G009608, HL.SW.v1.0.G026449, HL.SW.v1.0.G022798, HL.SW.v1.0.G019442, HL.SW.v1.0.G009362, HL.SW.v1.0.G008570, HL.SW.v1.0.G024552,
HL.SW.v1.0.G039572, HL.SW.v1.0.G032356, HL.SW.v1.0.G029394, HL.SW.v1.0.G029756, HL.SW.v1.0.G040092, HL.SW.v1.0.G005040, HL.SW.v1.0.G033382, HL.SW.v1.0.G000914, HL.SW.v1.0.G039103, HL.SW.v1.0.G038523, HL.SW.v1.0.G028958, HL.SW.v1.0.G002470, HL.SW.v1.0.G038518, HL.SW.v1.0.G039575, HL.SW.v1.0.G004228, HL.SW.v1.0.G032191, HL.SW.v1.0.G042744, HL.SW.v1.0.G040933, HL.SW.v1.0.G013452, HL.SW.v1.0.G002538, HL.SW.v1.0.G013746, HL.SW.v1.0.G020396, HL.SW.v1.0.G046571, HL.SW.v1.0.G037030, HL.SW.v1.0.G021999,
HL.SW.v1.0.G033855, HL.SW.v1.0.G030940, HL.SW.v1.0.G009511, HL.SW.v1.0.G016684, HL.SW.v1.0.G011143, HL.SW.v1.0.G036848, HL.SW.v1.0.G016976, HL.SW.v1.0.G035076, HL.SW.v1.0.G042488, HL.SW.v1.0.G034131, HL.SW.v1.0.G038212, HL.SW.v1.0.G021283, HL.SW.v1.0.G017912, HL.SW.v1.0.G023955, HL.SW.v1.0.G042119, HL.SW.v1.0.G000225, HL.SW.v1.0.G020496, HL.SW.v1.0.G005315, HL.SW.v1.0.G042307, HL.SW.v1.0.G040366, HL.SW.v1.0.G043081, HL.SW.v1.0.G020601, HL.SW.v1.0.G016144, HL.SW.v1.0.G000389, HL.SW.v1.0.G019172,
HL.SW.v1.0.G037569, HL.SW.v1.0.G027407, HL.SW.v1.0.G011435, HL.SW.v1.0.G019533, HL.SW.v1.0.G022966, HL.SW.v1.0.G041755, HL.SW.v1.0.G030679, HL.SW.v1.0.G014847, HL.SW.v1.0.G036041, HL.SW.v1.0.G008715, HL.SW.v1.0.G020011, HL.SW.v1.0.G020886, HL.SW.v1.0.G021376, HL.SW.v1.0.G028448, HL.SW.v1.0.G016369, HL.SW.v1.0.G005758, HL.SW.v1.0.G018591, HL.SW.v1.0.G036068, HL.SW.v1.0.G002171, HL.SW.v1.0.G005306, HL.SW.v1.0.G038829, HL.SW.v1.0.G029438, HL.SW.v1.0.G000060, HL.SW.v1.0.G044607, HL.SW.v1.0.G027172,
HL.SW.v1.0.G000007, HL.SW.v1.0.G042556, HL.SW.v1.0.G032547, HL.SW.v1.0.G001236, HL.SW.v1.0.G009607, HL.SW.v1.0.G046542, HL.SW.v1.0.G005055, HL.SW.v1.0.G044780, HL.SW.v1.0.G022091, HL.SW.v1.0.G026486, HL.SW.v1.0.G046207, HL.SW.v1.0.G008503, HL.SW.v1.0.G026981, HL.SW.v1.0.G024531, HL.SW.v1.0.G038182, HL.SW.v1.0.G001214, HL.SW.v1.0.G008574, HL.SW.v1.0.G033710, HL.SW.v1.0.G034230, HL.SW.v1.0.G013849, HL.SW.v1.0.G013946, HL.SW.v1.0.G019468, HL.SW.v1.0.G033601, HL.SW.v1.0.G020123, HL.SW.v1.0.G013300,
HL.SW.v1.0.G025706, HL.SW.v1.0.G003368, HL.SW.v1.0.G038754, HL.SW.v1.0.G046024, HL.SW.v1.0.G039461, HL.SW.v1.0.G009671, HL.SW.v1.0.G002886, HL.SW.v1.0.G037324, HL.SW.v1.0.G022956, HL.SW.v1.0.G043104, HL.SW.v1.0.G016982, HL.SW.v1.0.G026876, HL.SW.v1.0.G029717, HL.SW.v1.0.G002418, HL.SW.v1.0.G031411, HL.SW.v1.0.G046048, HL.SW.v1.0.G032623, HL.SW.v1.0.G045750, HL.SW.v1.0.G007643, HL.SW.v1.0.G037174, HL.SW.v1.0.G001950, HL.SW.v1.0.G010279, HL.SW.v1.0.G020336, HL.SW.v1.0.G022791, HL.SW.v1.0.G017715,
HL.SW.v1.0.G040298, HL.SW.v1.0.G003378, HL.SW.v1.0.G000795, HL.SW.v1.0.G008867, HL.SW.v1.0.G008872, HL.SW.v1.0.G044704, HL.SW.v1.0.G028333, HL.SW.v1.0.G011476, HL.SW.v1.0.G026076, HL.SW.v1.0.G028221, HL.SW.v1.0.G003822, HL.SW.v1.0.G010314, HL.SW.v1.0.G040147, HL.SW.v1.0.G039329, HL.SW.v1.0.G007384, HL.SW.v1.0.G013489, HL.SW.v1.0.G018389, HL.SW.v1.0.G022384, HL.SW.v1.0.G009137, HL.SW.v1.0.G026411, HL.SW.v1.0.G016967, HL.SW.v1.0.G012991, HL.SW.v1.0.G020663, HL.SW.v1.0.G021500, HL.SW.v1.0.G025688,
HL.SW.v1.0.G039495, HL.SW.v1.0.G040033, HL.SW.v1.0.G000972, HL.SW.v1.0.G039826, HL.SW.v1.0.G043234, HL.SW.v1.0.G030824, HL.SW.v1.0.G040854, HL.SW.v1.0.G006772, HL.SW.v1.0.G030664, HL.SW.v1.0.G020957, HL.SW.v1.0.G040704, HL.SW.v1.0.G000153, HL.SW.v1.0.G046281, HL.SW.v1.0.G029322, HL.SW.v1.0.G014594, HL.SW.v1.0.G040010, HL.SW.v1.0.G044507, HL.SW.v1.0.G044294, HL.SW.v1.0.G011634, HL.SW.v1.0.G033833, HL.SW.v1.0.G010801, HL.SW.v1.0.G018045, HL.SW.v1.0.G023477, HL.SW.v1.0.G043249, HL.SW.v1.0.G028497,
HL.SW.v1.0.G028286, HL.SW.v1.0.G007431, HL.SW.v1.0.G017170, HL.SW.v1.0.G031073, HL.SW.v1.0.G002861, HL.SW.v1.0.G016897, HL.SW.v1.0.G007605, HL.SW.v1.0.G012987, HL.SW.v1.0.G041299, HL.SW.v1.0.G032450, HL.SW.v1.0.G039924, HL.SW.v1.0.G005719, HL.SW.v1.0.G017550, HL.SW.v1.0.G043600, HL.SW.v1.0.G011741, HL.SW.v1.0.G016306, HL.SW.v1.0.G020171, HL.SW.v1.0.G039204, HL.SW.v1.0.G033378, HL.SW.v1.0.G035997, HL.SW.v1.0.G045268, HL.SW.v1.0.G038592, HL.SW.v1.0.G002606, HL.SW.v1.0.G025633, HL.SW.v1.0.G023484,
HL.SW.v1.0.G012656, HL.SW.v1.0.G029970, HL.SW.v1.0.G035118, HL.SW.v1.0.G045859, HL.SW.v1.0.G012821, HL.SW.v1.0.G009249, HL.SW.v1.0.G025335, HL.SW.v1.0.G044799, HL.SW.v1.0.G045694, HL.SW.v1.0.G029964, HL.SW.v1.0.G001357, HL.SW.v1.0.G033546, HL.SW.v1.0.G025343, HL.SW.v1.0.G017602, HL.SW.v1.0.G014203, HL.SW.v1.0.G025924, HL.SW.v1.0.G037503, HL.SW.v1.0.G008924, HL.SW.v1.0.G008019, HL.SW.v1.0.G001696, HL.SW.v1.0.G014721, HL.SW.v1.0.G000576, HL.SW.v1.0.G032427, HL.SW.v1.0.G026619, HL.SW.v1.0.G043363,
HL.SW.v1.0.G013052, HL.SW.v1.0.G037818, HL.SW.v1.0.G033250, HL.SW.v1.0.G009252, HL.SW.v1.0.G003452, HL.SW.v1.0.G001155, HL.SW.v1.0.G006700, HL.SW.v1.0.G028957, HL.SW.v1.0.G016119, HL.SW.v1.0.G026972, HL.SW.v1.0.G033676, HL.SW.v1.0.G044464, HL.SW.v1.0.G045419, HL.SW.v1.0.G024441, HL.SW.v1.0.G026938, HL.SW.v1.0.G016857, HL.SW.v1.0.G032998, HL.SW.v1.0.G019857, HL.SW.v1.0.G041567, HL.SW.v1.0.G004821, HL.SW.v1.0.G038555, HL.SW.v1.0.G032589, HL.SW.v1.0.G029478, HL.SW.v1.0.G000674, HL.SW.v1.0.G023950,
HL.SW.v1.0.G008731, HL.SW.v1.0.G015476, HL.SW.v1.0.G018997, HL.SW.v1.0.G015664, HL.SW.v1.0.G007123, HL.SW.v1.0.G019935, HL.SW.v1.0.G015937, HL.SW.v1.0.G013734, HL.SW.v1.0.G026239, HL.SW.v1.0.G014703, HL.SW.v1.0.G017923, HL.SW.v1.0.G040152, HL.SW.v1.0.G012230, HL.SW.v1.0.G034991, HL.SW.v1.0.G042348, HL.SW.v1.0.G012408, HL.SW.v1.0.G034373, HL.SW.v1.0.G009391, HL.SW.v1.0.G023616, HL.SW.v1.0.G015381, HL.SW.v1.0.G028172, HL.SW.v1.0.G030870, HL.SW.v1.0.G001355, HL.SW.v1.0.G012356, HL.SW.v1.0.G017152,
HL.SW.v1.0.G006901, HL.SW.v1.0.G037329, HL.SW.v1.0.G023994, HL.SW.v1.0.G017019, HL.SW.v1.0.G041011, HL.SW.v1.0.G033993, HL.SW.v1.0.G002197, HL.SW.v1.0.G008663, HL.SW.v1.0.G020579, HL.SW.v1.0.G000593, HL.SW.v1.0.G005483, HL.SW.v1.0.G016118, HL.SW.v1.0.G027801, HL.SW.v1.0.G007230, HL.SW.v1.0.G004170, HL.SW.v1.0.G017809, HL.SW.v1.0.G030999, HL.SW.v1.0.G027634, HL.SW.v1.0.G016867, HL.SW.v1.0.G043479, HL.SW.v1.0.G002498, HL.SW.v1.0.G022466, HL.SW.v1.0.G018574, HL.SW.v1.0.G001594, HL.SW.v1.0.G030117,
HL.SW.v1.0.G040126, HL.SW.v1.0.G031255, HL.SW.v1.0.G045593, HL.SW.v1.0.G000570, HL.SW.v1.0.G041956, HL.SW.v1.0.G043340, HL.SW.v1.0.G026646, HL.SW.v1.0.G009035, HL.SW.v1.0.G040106, HL.SW.v1.0.G039855, HL.SW.v1.0.G029109, HL.SW.v1.0.G040985, HL.SW.v1.0.G040315, HL.SW.v1.0.G013862, HL.SW.v1.0.G038785, HL.SW.v1.0.G002455, HL.SW.v1.0.G022119, HL.SW.v1.0.G023246, HL.SW.v1.0.G005441, HL.SW.v1.0.G022004, HL.SW.v1.0.G025890, HL.SW.v1.0.G020312, HL.SW.v1.0.G044210, HL.SW.v1.0.G026733, HL.SW.v1.0.G037400,
HL.SW.v1.0.G040331, HL.SW.v1.0.G009062, HL.SW.v1.0.G036390, HL.SW.v1.0.G002610, HL.SW.v1.0.G041797, HL.SW.v1.0.G004203, HL.SW.v1.0.G021952, HL.SW.v1.0.G006872, HL.SW.v1.0.G016083, HL.SW.v1.0.G003743, HL.SW.v1.0.G003254, HL.SW.v1.0.G004478, HL.SW.v1.0.G040150, HL.SW.v1.0.G003702, HL.SW.v1.0.G015236, HL.SW.v1.0.G037552, HL.SW.v1.0.G009309, HL.SW.v1.0.G030492, HL.SW.v1.0.G034178, HL.SW.v1.0.G041486, HL.SW.v1.0.G014506, HL.SW.v1.0.G024557, HL.SW.v1.0.G001872, HL.SW.v1.0.G001923, HL.SW.v1.0.G028259,
HL.SW.v1.0.G046129, HL.SW.v1.0.G028809, HL.SW.v1.0.G000365, HL.SW.v1.0.G022242, HL.SW.v1.0.G012707, HL.SW.v1.0.G043888, HL.SW.v1.0.G018404, HL.SW.v1.0.G014373, HL.SW.v1.0.G039335, HL.SW.v1.0.G018888, HL.SW.v1.0.G025573, HL.SW.v1.0.G000182, HL.SW.v1.0.G041453, HL.SW.v1.0.G032777, HL.SW.v1.0.G028269, HL.SW.v1.0.G020930, HL.SW.v1.0.G039418, HL.SW.v1.0.G007683, HL.SW.v1.0.G015614, HL.SW.v1.0.G003982, HL.SW.v1.0.G045409, HL.SW.v1.0.G024277, HL.SW.v1.0.G024366, HL.SW.v1.0.G023754, HL.SW.v1.0.G045090,
HL.SW.v1.0.G011953, HL.SW.v1.0.G039800, HL.SW.v1.0.G036199, HL.SW.v1.0.G042724, HL.SW.v1.0.G042080, HL.SW.v1.0.G000113, HL.SW.v1.0.G000611, HL.SW.v1.0.G023933, HL.SW.v1.0.G010828, HL.SW.v1.0.G009007, HL.SW.v1.0.G013752, HL.SW.v1.0.G023735, HL.SW.v1.0.G043309, HL.SW.v1.0.G000263, HL.SW.v1.0.G040418, HL.SW.v1.0.G026435, HL.SW.v1.0.G041518, HL.SW.v1.0.G020787, HL.SW.v1.0.G021461, HL.SW.v1.0.G007868, HL.SW.v1.0.G034506, HL.SW.v1.0.G007151, HL.SW.v1.0.G000136, HL.SW.v1.0.G011033, HL.SW.v1.0.G032479,
HL.SW.v1.0.G028577, HL.SW.v1.0.G033930, HL.SW.v1.0.G020364, HL.SW.v1.0.G016015, HL.SW.v1.0.G039086, HL.SW.v1.0.G024967, HL.SW.v1.0.G024337, HL.SW.v1.0.G040814, HL.SW.v1.0.G007641, HL.SW.v1.0.G037679, HL.SW.v1.0.G046344, HL.SW.v1.0.G039348, HL.SW.v1.0.G010353, HL.SW.v1.0.G041861, HL.SW.v1.0.G019790, HL.SW.v1.0.G006995, HL.SW.v1.0.G006184, HL.SW.v1.0.G010250, HL.SW.v1.0.G032311, HL.SW.v1.0.G043241, HL.SW.v1.0.G016993, HL.SW.v1.0.G020215, HL.SW.v1.0.G038653, HL.SW.v1.0.G035994, HL.SW.v1.0.G035470,
HL.SW.v1.0.G046131, HL.SW.v1.0.G033716, HL.SW.v1.0.G010726, HL.SW.v1.0.G027299, HL.SW.v1.0.G003341, HL.SW.v1.0.G011603, HL.SW.v1.0.G045621, HL.SW.v1.0.G026547, HL.SW.v1.0.G030993, HL.SW.v1.0.G039410, HL.SW.v1.0.G007448, HL.SW.v1.0.G005430, HL.SW.v1.0.G005502, HL.SW.v1.0.G030207, HL.SW.v1.0.G030312, HL.SW.v1.0.G003266, HL.SW.v1.0.G006571, HL.SW.v1.0.G042211, HL.SW.v1.0.G006243, HL.SW.v1.0.G027452, HL.SW.v1.0.G041334, HL.SW.v1.0.G035722, HL.SW.v1.0.G002862, HL.SW.v1.0.G040644, HL.SW.v1.0.G004450,
HL.SW.v1.0.G016715, HL.SW.v1.0.G033360, HL.SW.v1.0.G041832, HL.SW.v1.0.G037410, HL.SW.v1.0.G036263, HL.SW.v1.0.G005432, HL.SW.v1.0.G000069, HL.SW.v1.0.G043792, HL.SW.v1.0.G013761, HL.SW.v1.0.G018599, HL.SW.v1.0.G028047, HL.SW.v1.0.G045594, HL.SW.v1.0.G041948, HL.SW.v1.0.G011869, HL.SW.v1.0.G017013, HL.SW.v1.0.G043410, HL.SW.v1.0.G005656, HL.SW.v1.0.G011730, HL.SW.v1.0.G030388, HL.SW.v1.0.G009764, HL.SW.v1.0.G004932, HL.SW.v1.0.G031690, HL.SW.v1.0.G007388, HL.SW.v1.0.G022876, HL.SW.v1.0.G036470,
HL.SW.v1.0.G005183, HL.SW.v1.0.G026639, HL.SW.v1.0.G003056, HL.SW.v1.0.G000925, HL.SW.v1.0.G021062, HL.SW.v1.0.G022560, HL.SW.v1.0.G044390, HL.SW.v1.0.G005455, HL.SW.v1.0.G041677

Regulon: HL.SW.v1.0.G015741 targets
